# Phytohormone action > ethylene > biosynthesis > 1-aminocyclopropane-1-carboxylate (ACC) oxidase

Organism: Tarenaya hassleriana
Source: MapMan bin assignment (PLAZA 5.0)

Genes assigned to this bin (5):
- THA.LOC104801008
- THA.LOC104812086
- THA.LOC104818598
- THA.LOC104809474
- THA.LOC104801879

Identifier: 11.5.1.2
Parent bin: Phytohormone action > ethylene > biosynthesis
